MapMan bin: Cell division > meiotic recombination > meiotic double strand break processing > ssDNA endonuclease (COM1/SAE2)
Species: Spirodela polyrhiza
Database: MapMan bin assignment (MapMan store resource 545)
Identifier: 13.3.3.3
Parent bin: Cell division > meiotic recombination > meiotic double strand break processing

Genes assigned to this bin (1):
- spipo10g0023100
